Organism: Photorhabdus cinerea. Proteins placed by automatic annotation (unreviewed entries).

Sub-pathway: phosphatidylglycerol from CDP-diacylglycerol
Step 2 of 2: phosphatidylglycerophosphatase (EC 3.1.3.27). Genes: C5469_10875 (A0A7X5QDX7)
  a 1,2-diacyl-sn-glycero-3-phospho-(1'-sn-glycero-3'-phosphate) + H2O = a 1,2-diacyl-sn-glycero-3-phospho-(1'-sn-glycerol) + phosphate [RHEA:33751]

Pathway: phosphatidylglycerol biosynthesis (phospholipid metabolism) in Photorhabdus cinerea.
